A KEGG organism pathway
Organism: Ruminococcaceae bacterium CPB6 (Prokaryotes > Bacteria > Clostridia > unclassified Oscillospiraceae)
Genes are placed on KEGG's reference pathway by orthology. The organism may not use every step.

Genes
B6259_00420: hypothetical protein [K03660; EC 3.2.2.-, 4.2.99.18]
B6259_04205: endonuclease III [K10773; EC 3.2.2.-, 4.2.99.18]
B6259_07505: A/G-specific adenine glycosylase [K03575; EC 3.2.2.31]
B6259_02595: uracil-DNA glycosylase [K21929; EC 3.2.2.27]
B6259_05445: exodeoxyribonuclease III [K01142; EC 3.1.11.2]
B6259_03020: endonuclease IV [K01151; EC 3.1.21.2]
B6259_09235: DNA polymerase I [K02335; EC 2.7.7.7]
B6259_07440: single-stranded-DNA-specific exonuclease RecJ [K07462; EC 3.1.-.-]
B6259_05645: DNA ligase (NAD(+)) LigA [K01972; EC 6.5.1.2]

This pathway is Base excision repair - Ruminococcaceae bacterium CPB6.
KEGG pathway rbp03410
Class: Genetic Information Processing > Replication and repair

Base excision repair (BER) is the predominant DNA damage repair pathway for the processing of small base lesions, derived from oxidation and alkylation damages. BER is normally defined as DNA repair initiated by lesion-specific DNA glycosylases and completed by either of the two sub-pathways: short-patch BER where only one nucleotide is replaced and long-patch BER where 2-13 nucleotides are replaced. Each sub-pathway of BER relies on the formation of protein complexes that assemble at the site of the DNA lesion and facilitate repair in a coordinated fashion. This process of complex formation appears to provide an increase in specificity and efficiency to the BER pathway, thereby facilitating the maintenance of genome integrity by preventing the accumulation of highly toxic repair intermediates.
